# Limonene and pinene degradation - Nocardia yunnanensis
KEGG pathway nyu00903
Organism: Nocardia yunnanensis (Prokaryotes > Bacteria > Actinomycetota > Nocardia)
Projected from a reference pathway through KEGG orthologs, so not all of it need apply to this organism.
Class: Metabolism > Metabolism of terpenoids and polyketides

Reactions:
Perillyl aldehyde => Perillic acid. Perillyl aldehyde + H2O + NAD+ <=> Perillic acid + NADH + H+ (R06366, EC 1.2.1.3). Catalysed by aldehyde dehydrogenase (NAD+): D7D52_03635, D7D52_21545.
(R)-Limonene => Limonene-1,2-epoxide. (R)-Limonene + NADH + Oxygen + H+ <=> Limonene-1,2-epoxide + NAD+ + H2O (R06398, EC 1.14.13.107). Catalysed by limonene 1,2-monooxygenase: D7D52_20465.
Limonene-1,2-epoxide => Limonene-1,2-diol. Limonene-1,2-epoxide + H2O <=> Limonene-1,2-diol (R05784, EC 3.3.2.8). Catalysed by limonene-1,2-epoxide hydrolase: D7D52_01630.
(S)-Limonene => (4S)-Limonene-1,2-epoxide. (S)-Limonene + NADH + H+ + Oxygen <=> (4S)-Limonene-1,2-epoxide + NAD+ + H2O (R09385, EC 1.14.13.107). Catalysed by limonene 1,2-monooxygenase: D7D52_20465.
(4S)-Limonene-1,2-epoxide => (1R,2R,4S)-Limonene-1,2-diol. (4S)-Limonene-1,2-epoxide + H2O <=> (1R,2R,4S)-Limonene-1,2-diol (R09387, EC 3.3.2.8). Catalysed by limonene-1,2-epoxide hydrolase: D7D52_01630.
(S)-Limonene => (4S)-Limonene-1,2-epoxide. (S)-Limonene + NADPH + Oxygen + H+ <=> (4S)-Limonene-1,2-epoxide + NADP+ + H2O (R09389, EC 1.14.13.107). Catalysed by limonene 1,2-monooxygenase: D7D52_20465.
(R)-Limonene => Limonene-1,2-epoxide. (R)-Limonene + NADPH + Oxygen + H+ <=> Limonene-1,2-epoxide + NADP+ + H2O (R09393, EC 1.14.13.107). Catalysed by limonene 1,2-monooxygenase: D7D52_20465.
